Organism: Vibrio genomosp. F10. Proteins placed by automatic annotation (unreviewed entries).

Sub-pathway: GMP from guanine
Step 1 of 1: hypoxanthine phosphoribosyltransferase (EC 2.4.2.8); xanthine phosphoribosyltransferase (EC 2.4.2.22). Genes: gpt (A6E14_14675, A0A1B9QVU5)
  GMP + diphosphate = guanine + 5-phospho-alpha-D-ribose 1-diphosphate [RHEA:25424]
  IMP + diphosphate = hypoxanthine + 5-phospho-alpha-D-ribose 1-diphosphate [RHEA:17973]
  XMP + diphosphate = xanthine + 5-phospho-alpha-D-ribose 1-diphosphate [RHEA:10800]

Not placed at a step:
Member: inosine kinase (EC 2.7.1.73). Genes: gsk (A6E14_10640, A0A1B9QYK8)
  guanosine + ATP = GMP + ADP + H(+) [RHEA:27710]
  inosine + ATP = IMP + ADP + H(+) [RHEA:21140]

Pathway: GMP biosynthesis via salvage pathway (purine metabolism) in Vibrio genomosp. F10.
